Metabolic network seed_Seed214092_1 of Yersinia pestis: one group of reactions.

- glycerol:NAD+ 2-oxidoreductase (rxn00762): NADH + H(+) + dihydroxyacetone <=> NAD(+) + glycerol [cytoplasm]. Genes: peg.1656
- glycolate:NADP+ oxidoreductase (rxn00324): NADP(+) + glycolate <=> NADPH + H(+) + glyoxylate [cytoplasm]
- 6-phospho-D-gluconate:NADP+ 2-oxidoreductase (decarboxylating) (rxn01115): NADP(+) + 6-phospho-D-gluconate => NADPH + CO2 + D-ribulose 5-phosphate [cytoplasm]. Genes: peg.1643
- (S)-3-hydroxyacyl-CoA:NAD+ oxidoreductase (rxn04750): 3-oxoadipyl-CoA + NADH + H(+) <=> (3S)-3-hydroxyadipyl-CoA + NAD(+) [cytoplasm]. Genes: peg.2780 or peg.3731
- L-homoserine:NADP+ oxidoreductase (rxn01302): NADP(+) + L-homoserine <=> NADPH + H(+) + L-aspartate 4-semialdehyde [cytoplasm]. Genes: peg.617 or peg.290
- L-Homoserine:NAD+ oxidoreductase (rxn01301): NADH + H(+) + L-aspartate 4-semialdehyde <=> NAD(+) + L-homoserine [cytoplasm]. Genes: peg.617 or peg.290
- 3-Isopropylmalate:NAD+ oxidoreductase (rxn03062): NADH + (2S)-2-isopropyl-3-oxosuccinate + H(+) <=> NAD(+) + (2R,3S)-3-isopropylmalate [cytoplasm]. Genes: peg.690
- (R)-2,3-Dihydroxy-3-methylbutanoate:NADP+ oxidoreductase (isomerizing) (rxn03068): NADP(+) + (2R)-2,3-dihydroxy-3-methylbutanoate <=> NADPH + 3-hydroxy-3-methyl-2-oxobutanoate + H(+) [cytoplasm]. Genes: peg.3850
- R01652 (rxn01208): (2S)-2-isopropyl-3-oxosuccinate + H(+) => CO2 + 4-methyl-2-oxopentanoate [cytoplasm]
- 4-phospho-D-erythronate:NAD+ 2-oxidoreductase (rxn02939): NADH + (R)-3-hydroxy-2-oxo-4-phosphooxybutanoate + H(+) <=> 4-phospho-D-erythronate + NAD(+) [cytoplasm]. Genes: peg.2796
- 3-Phospho-D-glycerate:NAD+ 2-oxidoreductase (rxn01101): NADH + H(+) + 3-phosphooxypyruvate <=> NAD(+) + (2R)-3-phosphoglycerate [cytoplasm]. Genes: peg.1048 or peg.1400 or peg.2583
- L-threonine:NAD+ oxidoreductase (rxn01068): (2S)-2-amino-3-oxobutanoate + NADH + H(+) <=> NAD(+) + L-threonine [cytoplasm]. Genes: peg.242
- Shikimate:NADP+ 3-oxidoreductase (rxn01740): NADP(+) + shikimate <=> NADPH + H(+) + 3-dehydroshikimate [cytoplasm]. Genes: peg.414 or peg.1707
- R06180 (rxn04143): NADH + H(+) + 2-hydroxy-3-oxosuccinate <=> NAD(+) + (2R,3R)-tartrate [cytoplasm]. Genes: peg.2546
- meso-tartaric acid:NAD+ oxidoreductase (rxn01847): (2R,3S)-tartrate + NAD(+) <=> NADH + H(+) + 2-hydroxy-3-oxosuccinate [cytoplasm]. Genes: peg.2546
- oxalosuccinate carboxy-lyase (2-oxoglutarate-forming) (rxn00199): (S)-oxalosuccinate + H(+) => 2-oxoglutarate + CO2 [cytoplasm]. Genes: peg.1738
- NAD-dependent threonine 4-phosphate dehydrogenase (rxn03951): NADH + (2S)-2-amino-3-oxo-4-(phosphonatooxy)butanoate(3-) + 2 H(+) <=> NAD(+) + 4-(phosphooxy)-L-threonine [cytoplasm]. Genes: peg.652
- R07406 (rxn05116): (2S)-2-amino-3-oxo-4-(phosphonatooxy)butanoate(3-) + 2 H(+) => 3-amino-2-oxopropyl phosphate + CO2 [cytoplasm]
- 4-methyl-3-oxo-hexanoyl-ACP:NADP+ oxidoreductase (rxn05360): 4-methyl-3-hydroxy-hexanoyl-ACP + NADP(+) <=> 4-methyl-3-oxo-hexanoyl-ACP + NADPH [cytoplasm]. Genes: peg.1696
- 6-methyl-3-oxo-octanoyl-ACP:NADP+ oxidoreductase (rxn05364): 6-methyl-3-hydroxy-octanoyl-ACP + NADP(+) <=> 6-methyl-3-oxo-octanoyl-ACP + NADPH [cytoplasm]. Genes: peg.1696
- 8-methyl-3-oxo-decanoyl-ACP:NADP+ oxidoreductase (rxn05368): 8-methyl-3-hydroxy-decanoyl-ACP + NADP(+) <=> 8-methyl-3-oxo-decanoyl-ACP + NADPH [cytoplasm]. Genes: peg.1696
- 10-methyl-3-oxo-dodecanoyl-ACP:NADP+ oxidoreductase (rxn05372): NADP(+) + 10-methyl-3-hydroxy-dodecanoyl-ACP <=> NADPH + 10-methyl-3-oxo-dodecanoyl-ACP [cytoplasm]. Genes: peg.1696
- 12-methyl-3-oxo-tetra-decanoyl-ACP:NADP+ oxidoreductase (rxn05376): NADP(+) + 12-methyl-3-hydroxy-tetra-decanoyl-ACP <=> NADPH + 12-methyl-3-oxo-tetra-decanoyl-ACP [cytoplasm]. Genes: peg.1696
- 14-methyl-3-oxo-hexa-decanoyl-ACP:NADP+ oxidoreductase (rxn05380): NADP(+) + 14-methyl-3-hydroxy-hexa-decanoyl-ACP <=> NADPH + 14-methyl-3-oxo-hexa-decanoyl-ACP [cytoplasm]. Genes: peg.1696
- 5-methyl-3-oxo-hexanoyl-ACP:NADP+ oxidoreductase (rxn05385): 5-methyl-3-hydroxy-hexanoyl-ACP + NADP(+) <=> 5-methyl-3-oxo-hexanoyl-ACP + NADPH [cytoplasm]. Genes: peg.1696
- 7-methyl-3-oxo-octanoyl-ACP:NADP+ oxidoreductase (rxn05389): 7-methyl-3-hydroxy-octanoyl-ACP + NADP(+) <=> 7-methyl-3-oxo-octanoyl-ACP + NADPH [cytoplasm]. Genes: peg.1696
- 9-methyl-3-oxo-decanoyl-ACP:NADP+ oxidoreductase (rxn05393): 9-methyl-3-hydroxy-decanoyl-ACP + NADP(+) <=> 9-methyl-3-oxo-decanoyl-ACP + NADPH [cytoplasm]. Genes: peg.1696
- 11-methyl-3-oxo-dodecanoyl-ACP:NADP+ oxidoreductase (rxn05397): NADP(+) + 11-methyl-3-hydroxy-dodecanoyl-ACP <=> NADPH + 11-methyl-3-oxo-dodecanoyl-ACP [cytoplasm]. Genes: peg.1696
- 13-methyl-3-oxo-tetra-decanoyl-ACP:NADP+ oxidoreductase (rxn05401): NADP(+) + 13-methyl-3-hydroxy-tetra-decanoyl-ACP <=> NADPH + 13-methyl-3-oxo-tetra-decanoyl-ACP [cytoplasm]. Genes: peg.1696
- 15-methyl-3-oxo-hexa-decanoyl-ACP:NADP+ oxidoreductase (rxn05405): NADP(+) + 15-methyl-3-hydroxy-hexa-decanoyl-ACP <=> NADPH + 15-methyl-3-oxo-hexa-decanoyl-ACP [cytoplasm]. Genes: peg.1696
- 4-methyl-3-oxo-pentanoyl-ACP:NADP+ oxidoreductase (rxn05410): 4-methyl-3-hydroxy-pentanoyl-ACP + NADP(+) <=> 4-methyl-3-oxo-pentanoyl-ACP + NADPH [cytoplasm]. Genes: peg.1696
- 6-methyl-3-oxo-heptanoyl-ACP:NADP+ oxidoreductase (rxn05414): 6-methyl-3-hydroxy-heptanoyl-ACP + NADP(+) <=> 6-methyl-3-oxo-heptanoyl-ACP + NADPH [cytoplasm]. Genes: peg.1696
- 8-methyl-3-oxo-nonanoyl-ACP:NADP+ oxidoreductase (rxn05418): 8-methyl-3-hydroxy-nonanoyl-ACP + NADP(+) <=> 8-methyl-3-oxo-nonanoyl-ACP + NADPH [cytoplasm]. Genes: peg.1696
- 10-methyl-3-oxo-undecanoyl-ACP:NADP+ oxidoreductase (rxn05422): NADP(+) + 10-methyl-3-hydroxy-undecanoyl-ACP <=> NADPH + 10-methyl-3-oxo-undecanoyl-ACP [cytoplasm]. Genes: peg.1696
- 12-methyl-3-oxo-tridecanoyl-ACP:NADP+ oxidoreductase (rxn05426): NADP(+) + 12-methyl-3-hydroxy-tridecanoyl-ACP <=> NADPH + 12-methyl-3-oxo-tridecanoyl-ACP [cytoplasm]. Genes: peg.1696
- 14-methyl-3-oxo-pentadecanoyl-ACP:NADP+ oxidoreductase (rxn05430): NADP(+) + 14-methyl-3-hydroxy-pentadecanoyl-ACP <=> NADPH + 14-methyl-3-oxo-pentadecanoyl-ACP [cytoplasm]. Genes: peg.1696
- 3-Hydroxyoctodecanoyl-ACP:NADP+ oxidoreductase (rxn05461): 3-Hydroxyoctodecanoyl-ACP + NADP(+) <=> 3-Oxooctodecanoyl-ACP + NADPH [cytoplasm]. Genes: peg.1696
- 3-Hydroxy-2-methylpropanoate:NAD+ oxidoreductase (rxn01480): NADH + H(+) + 2-methyl-3-oxopropanoate <=> 3-hydroxy-2-methylpropanoate + NAD(+) [cytoplasm]. Genes: peg.2780 or peg.3731 or peg.3619
- D-Mannonate:NAD+ 5-oxidoreductase (rxn01775): NADH + beta-D-fructuronic acid <=> D-mannonate + NAD(+) [cytoplasm]. Genes: peg.1394
- dTDP-6-deoxy-L-mannose:NADP+ 4-oxidoreductase (rxn02003): dTDP-4-dehydro-beta-L-rhamnose + NADPH + H(+) <=> dTDP-beta-L-rhamnose + NADP(+) [cytoplasm]
- L-histidinal:NAD+ oxidoreductase (rxn00863): L-histidine + NADH + 2 H(+) <=> NAD(+) + L-histidinal + H2O [cytoplasm]. Genes: peg.1650
- L-Histidinol:NAD+ oxidoreductase (rxn02159): L-histidinol + NAD(+) <=> NADH + H(+) + L-histidinal [cytoplasm]. Genes: peg.1650
- (S)-Lactate:ferricytochrome-c 2-oxidoreductase (rxn00145): (S)-lactate + 2 Cytochrome c3 <=> pyruvate + 2 Cytochrome c2 [cytoplasm]. Genes: peg.1668
- (R)-Lactate:ferricytochrome-c 2-oxidoreductase (rxn00146): (R)-lactate + 2 Cytochrome c3 <=> pyruvate + 2 Cytochrome c2 [cytoplasm]. Genes: peg.1301
- acyl-CoA dehydrogenase (decanoyl-CoA) (rxn10012): NADH + (2E)-decenoyl-CoA + H(+) => decanoyl-CoA + NAD(+) [cytoplasm]. Genes: peg.3232
- 1-Deoxy-D-xylulose-5-phosphate isomeroreductase (rxn03958): NADP(+) + 2-C-methyl-D-erythritol 4-phosphate <=> NADPH + H(+) + 1-deoxy-D-xylulose 5-phosphate [cytoplasm]. Genes: peg.1177
- 2,3-Dihydroxy-3-methylbutanoate:NADP+ oxidoreductase (isomerizing) (rxn02186): (2S)-2-acetolactate + NADPH + H(+) <=> NADP(+) + (2R)-2,3-dihydroxy-3-methylbutanoate [cytoplasm]. Genes: peg.3850
- (S)-hydroxyhexanoyl-CoA:NAD+ oxidoreductase (rxn03249): 3-oxohexanoyl-CoA + NADH + H(+) <=> (3S)-hydroxyhexanoyl-CoA + NAD(+) [cytoplasm]. Genes: peg.2780 or peg.3731
- (S)-3-hydroxydodecanoyl-CoA:NAD+ oxidoreductase (rxn03242): NADH + 3-oxododecanoyl-CoA + H(+) <=> (3S)-3-hydroxydodecanoyl-CoA + NAD(+) [cytoplasm]. Genes: peg.2780 or peg.3731
- (S)-3-Hydroxytetradecanoyl-CoA:NAD+ oxidoreductase (rxn06777): 3-oxotetradecanoyl-CoA + NADH + H(+) <=> (3S)-hydroxytetradecanoyl-CoA + NAD(+) [cytoplasm]. Genes: peg.2780 or peg.3731
- (2S,3S)-3-hydroxy-2-methylbutanoyl-CoA:NAD+ oxidoreductase (rxn02933): 2-methyl-3-oxobutanoyl-CoA + NADH + H(+) <=> (2S,3S)-3-hydroxy-2-methylbutanoyl-CoA + NAD(+) [cytoplasm]. Genes: peg.2780 or peg.3731
- IMP:NAD+ oxidoreductase (rxn00834): IMP + NAD(+) + H2O <=> XMP + NADH + H(+) [cytoplasm]. Genes: peg.2892
- (R)-2,3-Dihydroxy-3-methylpentanoate:NADP+ oxidoreductase (isomerizing) (rxn03435): (R)-3-hydroxy-3-methyl-2-oxopentanoate + NADPH + H(+) <=> (2R,3R)-2,3-dihydroxy-3-methylpentanoate + NADP(+) [cytoplasm]. Genes: peg.3850
- 2-Acetolactate methylmutase (rxn02187): (2S)-2-acetolactate <=> 3-hydroxy-3-methyl-2-oxobutanoate [cytoplasm]. Genes: peg.3850
- (S)-3-Hydroxybutanoyl-CoA:NAD+ oxidoreductase (rxn01451): acetoacetyl-CoA + NADH + H(+) <=> (3S)-3-hydroxybutanoyl-CoA + NAD(+) [cytoplasm]. Genes: peg.2780 or peg.3731
- beta-D-Glucose-6-phosphate:NADP+ 1-oxoreductase (rxn01975): 6-phospho-D-glucono-1,5-lactone + NADPH + H(+) <=> beta-D-glucose 6-phosphate + NADP(+) [cytoplasm]. Genes: peg.2134
- Isocitrate:NADP+ oxidoreductase (rxn01387): (S)-oxalosuccinate + NADPH + H(+) <=> NADP(+) + isocitrate(3-) [cytoplasm]. Genes: peg.1738
- GDP-L-fucose:NADP+ 4-oxidoreductase (3,5-epimerizing) (rxn03962): GDP-4-dehydro-alpha-D-rhamnose + NADPH + H(+) <=> GDP-L-fucose + NADP(+) [cytoplasm]. Genes: peg.4235 and peg.4236
- (S)-2-Aceto-2-hydroxybutanoate:NADP+ oxidoreductase (isomerizing) (rxn03436): (R)-3-hydroxy-3-methyl-2-oxopentanoate <=> (S)-2-ethyl-2-hydroxy-3-oxobutanoate [cytoplasm]. Genes: peg.3850
- (S)-3-Hydroxyhexadecanoyl-CoA:NAD+ oxidoreductase (rxn03239): 3-oxohexadecanoyl-CoA + NADH + H(+) <=> (3S)-hydroxyhexadecanoyl-CoA + NAD(+) [cytoplasm]. Genes: peg.2780 or peg.3731
- sn-Glycerol-3-phosphate:(acceptor) 2-oxidoreductase (rxn00616): FADH2 + 2 H(+) + dihydroxyacetone phosphate <=> FAD + sn-glycerol 3-phosphate [cytoplasm]. Genes: peg.3894 or (peg.3788 and peg.3789 and peg.3790)
- D-Gluconate:NADP+ 5-oxidoreductase (rxn01278): D-gluconate + NADP(+) <=> NADPH + 5-dehydro-D-gluconate + H(+) [cytoplasm]. Genes: peg.2586
- (R)-Lactate:NAD+ oxidoreductase (rxn00500): NADH + H(+) + pyruvate <=> NAD(+) + (R)-lactate [cytoplasm]. Genes: peg.2382
- DLACTDEHYDROGFAD-RXN.c.metaexp.CPD-9956_UBIQUINONE-8 (rxn08783): ubiquinol-8 + pyruvate <=> ubiquinone-8 + (R)-lactate [cytoplasm]. Genes: peg.1301
- lactate oxidation (rxn08792): ubiquinol-8 + pyruvate <=> ubiquinone-8 + (S)-lactate [cytoplasm]. Genes: peg.1668
- L-Lactate dehydrogenase (menaquinone) (rxn08793): menaquinone-8 + (S)-lactate => menaquinol-8 + pyruvate [cytoplasm]. Genes: peg.1668
- (S)-malate:NAD+ oxidoreductase (decarboxylating) (rxn00159): (S)-malate + NAD(+) => NADH + CO2 + pyruvate [cytoplasm]. Genes: peg.1613
- (R)-Malate:NAD+ oxidoreductase (decarboxylating) (rxn00160): (R)-malate + NAD(+) => NADH + CO2 + pyruvate [cytoplasm]. Genes: peg.2546
- (S)-malate:NAD+ oxidoreductase (rxn00248): NADH + H(+) + oxaloacetate <=> (S)-malate + NAD(+) [cytoplasm]. Genes: peg.3491
- (S)-Malate:NADP+ oxidoreductase(oxaloacetate-decarboxylating) (rxn00161): (S)-malate + NADP(+) => NADPH + CO2 + pyruvate [cytoplasm]. Genes: peg.3040
- D-gluconate:NADP+ 2-oxidoreductase (rxn01277): D-gluconate + NADP(+) <=> 2-dehydro-D-gluconate + NADPH + H(+) [cytoplasm]. Genes: peg.4019
- (S)-hydroxyoctanoyl-CoA:NAD+ oxidoreductase (rxn03246): 3-oxooctanoyl-CoA + NADH + H(+) <=> (3S)-hydroxyoctanoyl-CoA + NAD(+) [cytoplasm]. Genes: peg.2780 or peg.3731
- D-Altronate:NAD+ 3-oxidoreductase (rxn01857): NADH + H(+) + keto-D-tagaturonate <=> D-altronate + NAD(+) [cytoplasm]. Genes: peg.738
- UDP-N-acetyl-D-mannosamine:NAD+ 1-oxidoreductase (rxn02377): UDP-N-acetyl-alpha-D-mannosaminouronate + 2 NADH + 3 H(+) <=> UDP-N-acetyl-alpha-D-mannosamine + 2 NAD(+) + H2O [cytoplasm]. Genes: peg.3827
- 5-carboxymethyl-2-hydroxymuconic-semialdehyde:NAD+ oxidoreductase (rxn03055): NADH + 5-oxopent-3-ene-1,2,5-tricarboxylic acid <=> 5-Carboxymethyl-2-hydroxymuconic semialdehyde + NAD(+) + H(+) + H2O [cytoplasm]. Genes: peg.1846
- D-arabinitol:NAD 4-oxidoreductase (rxn03883): D-arabinitol + NAD(+) <=> NADH + alpha-D-xylulofuranose + H(+) [cytoplasm]. Genes: peg.2378
- (S)-hydroxydecanoyl-CoA:NAD+ oxidoreductase (rxn03244): 3-oxodecanoyl-CoA + NADH + H(+) <=> (3S)-hydroxydecanoyl-CoA + NAD(+) [cytoplasm]. Genes: peg.2780 or peg.3731
- D-Mannitol-1-phosphate:NAD+ 5-oxidoreductase (rxn00546): beta-D-fructose 6-phosphate + NADH + H(+) <=> D-mannitol 1-phosphate + NAD(+) [cytoplasm]. Genes: peg.4010
- D-glucose-6-phosphate:NADP+ 1-oxidoreductase (rxn00604): 6-phospho-D-glucono-1,5-lactone + NADPH + H(+) <=> D-glucose 6-phosphate + NADP(+) [cytoplasm]. Genes: peg.2134
- 5-amino-6-(5-phosphoribitylamino)uracil:NADP+ 1'-oxidoreductase (rxn02474): 5-Amino-6--5-phosphoribitylaminouracil + NADP(+) <=> 5-Amino-6--5-phosphoribosylaminouracil + NADPH + H(+) [cytoplasm]. Genes: peg.3174
- sn-Glycerol-3-phosphate:NAD+ 2-oxidoreductase (rxn00611): NADH + H(+) + dihydroxyacetone phosphate <=> NAD(+) + sn-glycerol 3-phosphate [cytoplasm]. Genes: peg.248
- sn-glycerol 3-phosphate:ubiquinone-8 oxidoreductase (rxn08556): ubiquinone-8 + sn-glycerol 3-phosphate => ubiquinol-8 + dihydroxyacetone phosphate [cytoplasm]. Genes: peg.3894 or (peg.3788 and peg.3789 and peg.3790)
- glycerol-3-phosphate dehydrogenase (menaquinone-8) (rxn08557): menaquinone-8 + sn-glycerol 3-phosphate => menaquinol-8 + dihydroxyacetone phosphate [cytoplasm]. Genes: peg.3894 or (peg.3788 and peg.3789 and peg.3790)
- Glycerol:NAD+ oxidoreductase (rxn00763): NADH + D-glyceraldehyde + H(+) <=> NAD(+) + glycerol [cytoplasm]. Genes: peg.2239 or peg.3635
- ethanol:NAD+ oxidoreductase (rxn00543): ethanol + NAD(+) <=> NADH + H(+) + acetaldehyde [cytoplasm]. Genes: peg.2239 or peg.3635
- R03758 (rxn02666): (2S)-2-amino-3-oxobutanoate + H(+) => aminoacetone + CO2 [cytoplasm]
- R08557 (rxn10770): NADH + H(+) + betaine aldehyde <=> NAD(+) + choline [cytoplasm]. Genes: peg.1290
- 2-dehydro-L-idonate:NADP+ 5-oxidoreductase (rxn08345): 2-Dehydro-L-gulonate + NADP(+) <=> NADPH + 2,5-didehydro-D-gluconate [cytoplasm]. Genes: peg.828 or peg.1205
- (R)-Pantoate:NADP+ 2-oxidoreductase (rxn01790): NADP(+) + (R)-pantoate <=> NADPH + H(+) + 2-dehydropantoate [cytoplasm]. Genes: peg.3162 or peg.3850
- sn-Glycerol-3-phosphate:NADP+ 2-oxidoreductase (rxn00612): NADP(+) + sn-glycerol 3-phosphate <=> NADPH + H(+) + dihydroxyacetone phosphate [cytoplasm]. Genes: peg.248
- anaerobic glycerol-3-phosphate dehydrogenase (rxn08558): sn-glycerol 3-phosphate + 2-demethylmenaquinone-8 => 2-demethylmenaquinol-8 + dihydroxyacetone phosphate [cytoplasm]. Genes: peg.3894 or (peg.3788 and peg.3789 and peg.3790)

Group: Oxidoreductases: acting on the CH-OH group of donors (EC 1.1)
